Phosphatidylglycerol biosynthesis in Fusarium longipes

Class: Phospholipid metabolism. Proteins placed by automatic annotation (unreviewed entries).

Sub-pathway: phosphatidylglycerol from CDP-diacylglycerol
Step 1 of 2: CDP-diacylglycerol--glycerol-3-phosphate 1-phosphatidyltransferase (EC 2.7.8.5). Genes: FLONG3_79 (A0A395TBW9)
  a CDP-1,2-diacyl-sn-glycerol + sn-glycerol 3-phosphate = a 1,2-diacyl-sn-glycero-3-phospho-(1'-sn-glycero-3'-phosphate) + CMP + H(+) [RHEA:12593]
